A KEGG organism pathway
Organism: Borrelia finlandensis (Prokaryotes > Bacteria > Spirochaetota > Borreliella)
The steps and any description are KEGG's general ones. This genome's genes are matched to them by orthology.

Reaction sequence 1
Step 1: beta-D-Glucose 6-phosphate => D-Glucono-1,5-lactone 6-phosphate. beta-D-Glucose 6-phosphate + NADP+ <=> D-Glucono-1,5-lactone 6-phosphate + NADPH + H+ (R02736, EC 1.1.1.363, 1.1.1.49). Catalysed by glucose-6-phosphate 1-dehydrogenase: zwf (QIA19_03740). Alternatively: beta-D-Glucose 6-phosphate + NAD+ <=> D-Glucono-1,5-lactone 6-phosphate + NADH + H+ (R10907, EC 1.1.1.363). Catalysed by glucose-6-phosphate 1-dehydrogenase: zwf.
Step 2: D-Glucono-1,5-lactone 6-phosphate => 6-Phospho-D-gluconate. D-Glucono-1,5-lactone 6-phosphate + H2O <=> 6-Phospho-D-gluconate (R02035, EC 3.1.1.31). Catalysed by 6-phosphogluconolactonase: QIA19_01635.
Step 3: 6-Phospho-D-gluconate => D-Ribulose 5-phosphate. 6-Phospho-D-gluconate + NADP+ <=> D-Ribulose 5-phosphate + CO2 + NADPH + H+ (R01528, EC 1.1.1.44). Catalysed by 6-phosphogluconate dehydrogenase: gnd (QIA19_03325). Alternatively: 6-Phospho-D-gluconate + NAD+ <=> D-Ribulose 5-phosphate + CO2 + NADH + H+ (R10221, EC 1.1.1.343). Catalysed by 6-phosphogluconate dehydrogenase: gnd.

Reaction sequence 2 (genes listed for only part of it)
Step 1: beta-D-Glucose 6-phosphate => D-Glucono-1,5-lactone 6-phosphate. Reaction R02736 (zwf), as in step 1 of reaction sequence 1. Alternatively: Reaction R10907 (zwf), as in step 1 of reaction sequence 1.
Step 2: D-Glucono-1,5-lactone 6-phosphate => 6-Phospho-D-gluconate. Reaction R02035 (QIA19_01635), as in step 2 of reaction sequence 1.
Step 3: 6-Phospho-D-gluconate => D-Ribulose 5-phosphate. Reaction R01528 (gnd), as in step 3 of reaction sequence 1. Alternatively: Reaction R10221 (gnd), as in step 3 of reaction sequence 1.
Step 4: D-Ribulose 5-phosphate <=> D-Xylulose 5-phosphate. Reaction R01529. No gene is listed for this step.
Step 5: From the product of step 3: D-Ribulose 5-phosphate <=> D-Ribose 5-phosphate. D-Ribose 5-phosphate <=> D-Ribulose 5-phosphate (R01056, EC 5.3.1.6). Catalysed by ribose 5-phosphate isomerase A: rpiA (QIA19_03845).
Step 6: D-Ribose 5-phosphate + D-Xylulose 5-phosphate <=> Sedoheptulose 7-phosphate + D-Glyceraldehyde 3-phosphate. Reaction R01641. No gene is listed for this step.
Step 7: Sedoheptulose 7-phosphate + D-Glyceraldehyde 3-phosphate <=> D-Erythrose 4-phosphate + D-Fructose 6-phosphate. Reaction R08575. No gene is listed for this step.
Step 8: D-Erythrose 4-phosphate + D-Xylulose 5-phosphate <=> D-Fructose 6-phosphate + D-Glyceraldehyde 3-phosphate. Reaction R01067. No gene is listed for this step.
Step 9: D-Fructose 6-phosphate <=> alpha-D-Glucose 6-phosphate. alpha-D-Glucose 6-phosphate <=> D-Fructose 6-phosphate (R13199, EC 5.3.1.9). Catalysed by glucose-6-phosphate isomerase: QIA19_04215.
Step 10: alpha-D-Glucose 6-phosphate <=> beta-D-Glucose 6-phosphate (R02739, EC 5.3.1.9). Catalysed by glucose-6-phosphate isomerase: QIA19_04215.

Reaction sequence 3 (genes listed for only part of it)
Step 1: D-Ribulose 5-phosphate + Formaldehyde <=> D-arabino-Hex-3-ulose 6-phosphate. Reaction R05338. No gene is listed for this step.
Step 2: D-arabino-Hex-3-ulose 6-phosphate <=> D-Fructose 6-phosphate. Reaction R05339. No gene is listed for this step.
Step 3: D-Fructose 6-phosphate => D-Fructose 1,6-bisphosphate. ATP + D-Fructose 6-phosphate <=> ADP + D-Fructose 1,6-bisphosphate (R00756, EC 2.7.1.11). Catalysed by 6-phosphofructokinase 1: QIA19_04200.
Step 4: D-Fructose 1,6-bisphosphate <=> D-Glyceraldehyde 3-phosphate. D-Fructose 1,6-bisphosphate <=> Glycerone phosphate + D-Glyceraldehyde 3-phosphate (R01068, EC 4.1.2.13). Catalysed by fructose-bisphosphate aldolase, class II: fbaA (QIA19_02770).

Further reactions
  D-Ribose 5-phosphate <=> 5-Phospho-alpha-D-ribose 1-diphosphate. ATP + D-Ribose 5-phosphate <=> AMP + 5-Phospho-alpha-D-ribose 1-diphosphate (R01049, EC 2.7.6.1). Catalysed by ribose-phosphate pyrophosphokinase: QIA19_03240.
  D-Fructose 6-phosphate <=> D-Fructose 1,6-bisphosphate. Diphosphate + D-Fructose 6-phosphate <=> Orthophosphate + D-Fructose 1,6-bisphosphate (R00764, EC 2.7.1.90). Catalysed by diphosphate-dependent phosphofructokinase: QIA19_00635.
  alpha-D-Glucose 6-phosphate <=> beta-D-Fructose 6-phosphate (R02740, EC 5.3.1.9). Catalysed by glucose-6-phosphate isomerase: QIA19_04215.

Name of this pathway: Pentose phosphate pathway - Borrelia finlandensis
KEGG pathway bff00030
Class: Metabolism > Carbohydrate metabolism

Modules complete in this genome
  PRPP biosynthesis, ribose-5P => PRPP (M00005)
  Pentose phosphate pathway, oxidative phase, glucose-6P => ribulose-5P (M00006)
